L-leucine degradation in Paramicrosporidium saccamoebae

Class: Amino-acid degradation. Proteins placed by automatic annotation (unreviewed entries).

Sub-pathway: (S)-3-hydroxy-3-methylglutaryl-CoA from 3-isovaleryl-CoA
Step 2 of 3: methylcrotonoyl-CoA carboxylase (EC 6.4.1.4). Genes: PSACC_02537 (A0A2H9TIQ8)
  3-methylbut-2-enoyl-CoA + hydrogencarbonate + ATP = 3-methyl-(2E)-glutaconyl-CoA + ADP + phosphate + H(+) [RHEA:13589]
